Non-phosphorylated Entner-Doudoroff pathway in Achromobacter xylosoxidans A8

Genome GCF_000165835.1 (Betaproteobacteria); 9 of 11 orthologous groups present.

- Gdh, Glucose 1-dehydrogenase (COG1063; EC 1.1.1.47): AXYL_RS18820 (WP_013394435.1, 366 aa), AXYL_RS27490 (WP_013396155.1, 344 aa)
  (1) D-glucose + NADP(+) = D-glucono-1,5-lactone + NADPH + H(+). (2) D-glucose + NAD(+) = D-glucono-1,5-lactone + NADH + H(+)
- Gld, Glucose 1-dehydrogenase (COG2303; EC 1.1.5.9): AXYL_RS14755 (WP_013393604.1, 537 aa), AXYL_RS17710 (WP_013394205.1, 545 aa), AXYL_RS18295 (WP_013394322.1, 591 aa), AXYL_RS19080 (WP_013394487.1, 534 aa), AXYL_RS20555 (WP_013394781.1, 523 aa), AXYL_RS24025 (WP_013395468.1, 532 aa), AXYL_RS29650 (WP_013396579.1, 543 aa)
  a quinone + D-glucose = D-glucono-1,5-lactone + a quinol
- Gnl, Gluconolactonase (COG3386; EC 3.1.1.17): AXYL_RS11360 (WP_013392930.1, 310 aa), AXYL_RS22850 (WP_013395236.1, 322 aa), AXYL_RS23330 (WP_013395332.1, 305 aa), AXYL_RS25080 (WP_013395677.1, 299 aa)
  D-glucono-1,5-lactone + H2O = D-gluconate + H(+)
- GntF, Gluconate kinase (COG1070; EC 2.7.1.12): AXYL_RS02105 (WP_041652117.1, 496 aa), AXYL_RS29030 (WP_013396457.1, 502 aa)
  D-gluconate + ATP = 6-phospho-D-gluconate + ADP + H(+)
- Gad, Gluconate dehydratase (COG4948; EC 4.2.1.39): AXYL_RS06085 (WP_013391916.1, 375 aa), AXYL_RS08925 (WP_013392467.1, 408 aa), AXYL_RS21555 (WP_013394979.1, 390 aa), AXYL_RS27455 (WP_013396148.1, 403 aa), AXYL_RS28850 (WP_013396423.1, 382 aa), AXYL_RS32470 (WP_011255151.1, 370 aa)
  D-gluconate = 2-dehydro-3-deoxy-D-gluconate + H2O
- CutA, Glyceraldehyde dehydrogenase large chain (COG1529; EC 1.2.99.8): AXYL_RS12290 (WP_013393114.1, 800 aa), AXYL_RS23355 (WP_013395337.1, 763 aa)
  D-glyceraldehyde + A + H2O = (R)-glycerate + AH2 + H(+)
- CutB, Glyceraldehyde dehydrogenase medium chain (COG1319; EC 1.2.99.8): AXYL_RS12295 (WP_013393115.1, 275 aa)
  D-glyceraldehyde + A + H2O = (R)-glycerate + AH2 + H(+)
- CutC, Glyceraldehyde dehydrogenase small chain (COG2080; EC 1.2.99.8): AXYL_RS12300 (WP_013393116.1, 405 aa), AXYL_RS23350 (WP_013395336.1, 157 aa)
  D-glyceraldehyde + A + H2O = (R)-glycerate + AH2 + H(+)
- GarK, Glycerate 2-kinase (COG1929; EC 2.7.1.165): AXYL_RS04340 (WP_013391607.1, 380 aa), AXYL_RS32780 (WP_013397106.1, 399 aa)
  (R)-glycerate + ATP = (2R)-2-phosphoglycerate + ADP + H(+)
Not found in this genome: GntK (COG3265), GckA (COG2379)
